Organism: Mus musculus
Source: Rat Genome Database disease ontology annotations
Evidence codes: ISO sequence orthology

Genes annotated directly (1):
- Marchf6 (membrane associated ring-CH-type finger 6): ISO from CTD; ISO from OMIM; ISO from ClinVar PMID:25741868

Disease: familial adult myoclonic epilepsy 3
A familial adult myoclonic epilepsy characterized by onset between 10 and 40 years of age of cortical tremor, mainly affecting the hands and voice that has material basis in a heterozygous 5-bp repeat expansion in the MARCHF6 gene on chromosome 5p15.2.
Identifier: DOID:0111695
Synonyms: FAME3; familial cortical myoclonic tremor and epilepsy 3; familial cortical myoclonic tremor with epilepsy 3; FCMTE3
Parent terms: is a autosomal dominant disease; is a familial adult myoclonic epilepsy
